23S rRNA modification in Roseivivax marinus TCYB24

Genome GCF_022410435.1 (Alphaproteobacteria); 6 of 12 orthologous groups present.

- RlmE, 23S rRNA U2552 (ribose-2'-O)-methylase RlmE/FtsJ (COG0293; EC 2.1.1.166): LVO79_RS06560 (WP_240093748.1, 250 aa)
- RlmH, 23S rRNA pseudoU1915 N3-methylase RlmH (COG1576; EC 2.1.1.177): LVO79_RS00665 (WP_240093029.1, 155 aa)
- RlmJ, 23S rRNA A2030 N6-methylase RlmJ (COG2961; EC 2.1.1.266): LVO79_RS13735 (WP_240092413.1, 268 aa)
- RlmL, 23S rRNA G2445 N2-methylase RlmL (COG0116; EC 2.1.1.173): LVO79_RS16385 (WP_240092721.1, 369 aa)
- RlmN, 23S rRNA A2503 and tRNA A37 adenine C2-methylase RlmN (COG0820; EC 2.1.1.192): LVO79_RS14520 (WP_240092492.1, 392 aa)
- RluA, 23S rRNA- or tRNA-specific pseudouridine synthase RluA (COG0564; EC 5.4.99.28;EC 5.4.99.29): LVO79_RS01835 (WP_043843048.1, 215 aa), LVO79_RS13830 (WP_240092423.1, 350 aa), LVO79_RS14845 (WP_240092531.1, 348 aa)
Not found in this genome: RlmF (COG3129), RlmK (COG1092), RlmM (COG2933), RlhA (COG0826), MrnC (COG1939), YhaM (COG3481)
